CTP biosynthesis via de novo pathway in Ceratobasidium theobromae

Class: Pyrimidine metabolism. Proteins placed by automatic annotation (unreviewed entries).

Sub-pathway: CTP from UDP
Step 2 of 2: CTP synthase (glutamine hydrolyzing) (EC 6.3.4.2). Genes: CTheo_5356 (A0A5N5QIB3)
  UTP + L-glutamine + ATP + H2O = CTP + L-glutamate + ADP + phosphate + 2 H(+) [RHEA:26426]
